EMBL GEMs Sporosarcina ureae P17a: Glycolysis
Organism: Sporosarcina ureae P17a
3 reactions and 1 gene.
The model file names no subsystems; reactions are grouped by the subsystem or pathway that their identifiers have in BiGG, VMH, KEGG or MetaCyc, so a group may be only a fragment of its pathway.

- ATP + 2 H+ + 2-Dehydro-D-gluconate → ADP + 6-Phospho-2-dehydro-D-gluconate in the cytosol. Dehydrogluconokinase (EC 2.7.1.13), no gene assigned.
- NADPH + 6-Phospho-2-dehydro-D-gluconate ⇌ 6-Phospho-D-gluconate + 2 H+ + NADP+ in the cytosol. Phosphogluconate 2 dehydrogenase (EC 1.1.1.43), encoded by WP_083031463.1.
- FAD [cytosol] + D-Gluconate [periplasm] ⇌ FADH2 [cytosol] + 2-Dehydro-D-gluconate [periplasm]. GADktpp (EC 1.1.99.3), no gene assigned.